Organism: Pseudorhodoferax soli. Proteins placed by automatic annotation (unreviewed entries).

Sub-pathway: glycolate from 2-phosphoglycolate
Step 1 of 1: phosphoglycolate phosphatase (EC 3.1.3.18). Genes: DES41_11216 (A0A368XCJ6)
  2-phosphoglycolate + H2O = glycolate + phosphate [RHEA:14369]

Pathway: glycolate biosynthesis (organic acid metabolism) in Pseudorhodoferax soli.
